# PPAR signaling pathway - Falco peregrinus (peregrine falcon)
KEGG pathway fpg03320
Organism: Falco peregrinus (peregrine falcon) (Eukaryotes > Animals > Birds > Falconiformes)
Derived from the reference map by orthology, which does not show that the pathway is active here.
Class: Organismal Systems > Endocrine system

Peroxisome proliferator-activated receptors (PPARs) are nuclear hormone receptors that are activated by fatty acids and their derivatives. PPAR has three subtypes (PPARalpha, beta/delta, and gamma) showing different expression patterns in vertebrates. Each of them is encoded in a separate gene and binds fatty acids and eicosanoids. PPARalpha plays a role in the clearance of circulating or cellular lipids via the regulation of gene expression involved in lipid metabolism in liver and skeletal muscle. PPARbeta/delta is involved in lipid oxidation and cell proliferation. PPARgamma promotes adipocyte differentiation to enhance blood glucose uptake.

Interactions and regulation (reference wiring, genes placed by orthology):
* Leukotriene B4/8(S)-HETE activates PPARA by phosphorylation.
* 9-cis-Retinoic acid activates RXRA/RXRG by phosphorylation.
* The complex of PPARA + RXRA/RXRG induces expression of HMGCS1/HMGCS2, APOA1, 101916447 [APOA2]/106112900 [APOA2], APOC3, APOA5, PLTP, ME1/ME3, SCD/SCD5, FADS2, 101912511 [CYP7A1], 101924073 [CYP8B1], NR1H3, DBI, FABP1, SLC27A1/SLC27A4, LPL, ACSL6 group (ACSL6, ACSL5, ACSL1, ACSL4, ACSL3, ACSBG1, ACSBG2), EHHADH, ACAA1, SCP2, ACOX3/ACOX1/ACOX2, CPT1A/CPT1B, CPT2, ACADM/101912214 [ACADM] and ANGPTL4.
* The complex of PPARD + RXRA/RXRG induces expression of FABP3, CPT1A/CPT1B, ACADL, LPL, ACOX3/ACOX1/ACOX2, ANGPTL4, ILK, PDPK1 and UBB.
* 9(S)-HODE/13(S)-HODE activates PPARG by phosphorylation.
* The complex of PPARG + RXRA/RXRG induces expression of SCD/SCD5, NR1H3, 101912381 [CYP27A1], SLC27A1/SLC27A4, CD36, LPL, ACSL6 group, CPT1A/CPT1B, ANGPTL4, PLIN1/PLIN2, FABP4, ADIPOQ, SORBS1, MMP1, PCK1/106112475 [pckA], AQP7 and GK.

Genes:
* CD36 (101917535): CD36 molecule [K06259]
* SLC27A1 (101911033): solute carrier family 27 member 1 [K08745; EC 6.2.1.-]
* SLC27A4 (101920800): solute carrier family 27 member 4 [K08745; EC 6.2.1.-]
* SLC27A5 (101911969): solute carrier family 27 member 5 [K08746; EC 6.2.1.-, 6.2.1.3]
* SLC27A2 (101916040): solute carrier family 27 member 2 [K08746; EC 6.2.1.-, 6.2.1.3]
* SLC27A6 (101912933): solute carrier family 27 member 6 [K08749]
* FABP1 (101919339): fatty acid binding protein 1 [K08750]
* FABP2 (101916448): fatty acid binding protein 2 [K08751]
* FABP3 (101918102): fatty acid binding protein 3 [K08752]
* FABP4 (101919905): myelin P2 protein [K08753]
* FABP5 (101921408): putative fatty acid-binding protein 5-like protein 3 [K08754]
* FABP6 (101921201): fatty acid binding protein 6 [K08755]
* FABP7 (101911353): fatty acid binding protein 7 [K08756]
* PPARA (101919666): peroxisome proliferator activated receptor alpha [K07294]
* RXRA (101923856): retinoid X receptor alpha [K08524]
* RXRG (101920441): retinoid X receptor gamma [K08526]
* PPARD (101924006): peroxisome proliferator activated receptor delta [K04504]
* PPARG (101911405): peroxisome proliferator activated receptor gamma [K08530]
* HMGCS1 (101922561): 3-hydroxy-3-methylglutaryl-CoA synthase 1 [K01641; EC 2.3.3.10]
* HMGCS2 (101922967): 3-hydroxy-3-methylglutaryl-CoA synthase 2 [K01641; EC 2.3.3.10]
* APOA1 (101923245): apolipoprotein A1 [K08757]
* 101916447: apolipoprotein A-II-like [K08758]
* 106112900: apolipoprotein A-II-like [K08758]
* APOC3 (101915164): apolipoprotein C-III [K08759]
* APOA5 (101914820): apolipoprotein A5 [K09025]
* PLTP (101912398): phospholipid transfer protein [K08761]
* ME1 (101915556): malic enzyme 1 [K00029; EC 1.1.1.40]
* ME3 (101916802): malic enzyme 3 [K00029; EC 1.1.1.40]
* FADS2 (101910606): fatty acid desaturase 2 [K10226; EC 1.14.19.3]
* SCD (101910922): stearoyl-CoA desaturase [K00507; EC 1.14.19.1]
* SCD5 (101920576): stearoyl-CoA desaturase 5 [K00507; EC 1.14.19.1]
* 101912511: cholesterol 7-alpha-monooxygenase [K00489; EC 1.14.14.23]
* 101924073: 5-beta-cholestane-3-alpha,7-alpha-diol 12-alpha-hydroxylase [K07431; EC 1.14.14.139]
* NR1H3 (101910810): nuclear receptor subfamily 1 group H member 3 [K08536]
* 101912381: sterol 26-hydroxylase, mitochondrial [K00488; EC 1.14.15.15]
* DBI (101923037): diazepam binding inhibitor, acyl-CoA binding protein [K08762]
* LPL (101913413): lipoprotein lipase [K01059; EC 3.1.1.34]
* ACSL6 (101912585): acyl-CoA synthetase long-chain family member 6 [K01897; EC 6.2.1.3]
* ACSL5 (101912633): acyl-CoA synthetase long-chain family member 5 [K01897; EC 6.2.1.3]
* ACSL1 (101913870): acyl-CoA synthetase long-chain family member 1 [K01897; EC 6.2.1.3]
* ACSL4 (101914929): acyl-CoA synthetase long-chain family member 4 [K01897; EC 6.2.1.3]
* ACSL3 (101922059): acyl-CoA synthetase long-chain family member 3 [K01897; EC 6.2.1.3]
* ACSBG1 (101911412): acyl-CoA synthetase bubblegum family member 1 [K15013; EC 6.2.1.3]
* ACSBG2 (101923427): acyl-CoA synthetase bubblegum family member 2 [K15013; EC 6.2.1.3]
* EHHADH (101918474): enoyl-CoA hydratase and 3-hydroxyacyl CoA dehydrogenase [K07514; EC 4.2.1.17, 1.1.1.35, 5.3.3.8]
* ACAA1 (101923424): acetyl-CoA acyltransferase 1 [K07513; EC 2.3.1.16]
* SCP2 (101913645): sterol carrier protein 2 [K08764; EC 2.3.1.176]
* ACOX3 (101911195): acyl-CoA oxidase 3, pristanoyl [K00232; EC 1.3.3.6]
* ACOX1 (101922049): acyl-CoA oxidase 1 [K00232; EC 1.3.3.6]
* ACOX2 (101910731): acyl-CoA oxidase 2 [K10214; EC 1.17.99.3]
* CPT1A (101915684): carnitine palmitoyltransferase 1A [K08765; EC 2.3.1.21]
* CPT1B (101916323): carnitine palmitoyltransferase 1B [K19523; EC 2.3.1.21]
* CPT2 (101916680): carnitine palmitoyltransferase 2 [K08766; EC 2.3.1.21]
* ACADL (101924862): acyl-CoA dehydrogenase, long chain [K00255; EC 1.3.8.8]
* 101912214: medium-chain specific acyl-CoA dehydrogenase, mitochondrial [K00249; EC 1.3.8.7]
* ACADM (101919277): acyl-CoA dehydrogenase, C-4 to C-12 straight chain [K00249; EC 1.3.8.7]
* ANGPTL4 (101915969): angiopoietin like 4 [K08767]
* SORBS1 (101918189): sorbin and SH3 domain containing 1 [K06086]
* PLIN1 (101914393): perilipin 1 [K08768]
* PLIN2 (101913051): perilipin 2 [K17284]
* ADIPOQ (101924926): adiponectin, C1Q and collagen domain containing [K07296]
* MMP1 (101924590): interstitial collagenase [K01388; EC 3.4.24.7]
* ILK (101919060): integrin linked kinase [K06272; EC 2.7.11.1]
* PDPK1 (101919837): 3-phosphoinositide dependent protein kinase 1 [K06276; EC 2.7.11.1]
* UBB (101912114): ubiquitin [K08770]
* PCK1 (101919274): phosphoenolpyruvate carboxykinase 1 [K01596; EC 4.1.1.32]
* 106112475: phosphoenolpyruvate carboxykinase [GTP], mitochondrial-like [K01596; EC 4.1.1.32]
* GK (101922294): glycerol kinase [K00864; EC 2.7.1.30]
* AQP7 (101922014): aquaporin-7 [K08771]
